One subsystem of 2763061.3 (emmamglass/ProbioticsAndWomensHealth), a genome-scale metabolic model of Roseburia lenta: 5 reactions and 2 genes.
The model file names no subsystems; reactions are grouped by the subsystem or pathway that their identifiers have in BiGG, VMH, KEGG or MetaCyc, so a group may be only a fragment of its pathway.
The model names genes by KEGG entries, such as rho:RHOM_13820. These are probably homologs, not this organism's own genes.

- Acetyl-CoA + 4-Hydroxybutanoate <=> Acetate + 4-Hydroxybutyryl-CoA in the cytosol. RXN-8889 (EC 2.8.3.-), encoded by rho:RHOM_13820.
- (S,S)-2,3-Butanediol + NAD <=> NADH + H+ + ACTN in the cytosol. (S,S)-Butane-2,3-diol:NAD+ oxidoreductase (EC 1.1.1.76), encoded by msal:DSM43276_00606.
- ACTN + NAD <=> DTYL + NADH + H+ in the cytosol. Acetoin:NAD+ oxidoreductase (EC 1.1.1.-, 1.1.1.304, 1.1.1.5), encoded by msal:DSM43276_00606.
- (-)-acetoin + NAD <=> NADH + H+ + DTYL in the cytosol. (R)-Acetoin:NAD+ oxidoreductase (EC 1.1.1.303), encoded by msal:DSM43276_00606.
- BDOH + NAD <=> NADH + H+ + ACTN in the cytosol. (R,R)-Butane-2,3-diol:NAD+ oxidoreductase (EC 1.1.1.4), encoded by msal:DSM43276_00606.

Genes: rho:RHOM_13820, msal:DSM43276_00606

Subsystem: Butanoate metabolism